Folate polyglutamylation I

Organism: Erythranthe guttata
Source: Plant Reactome R-MGU-1119617; GO: tetrahydrofolylpolyglutamate biosynthetic process (GO:0046901)

Inferred computationally, by protein orthology, from the curated rice pathway; names of forms and residue numbers follow that pathway's proteins.

Part of: Cofactor biosyntheses

Steps, following the curated links (steps without a link are placed after those that make their inputs):

1. Glycine hydroxymethyltransferase II
5,10-methylene-THF + Gly + H2O => L-Ser + THF
Location: cytosol
Where:
  5,10-methylene-THF = (6R)-5,10-methylenetetrahydrofolic acid
  Gly = glycine zwitterion
  L-Ser = L-serine zwitterion
  THF = (6S)-5,6,7,8-tetrahydrofolate(2-)
Follows, from another pathway: dihydrofolate reductase (in Tetrahydrofolate biosynthesis I)

2. Formate--tetrahydrofolate ligase
THF + ATP + HCOOH => ADP + Pi + 10-formyl-THF
Location: cytosol
Catalysed by: Migut.N02273.1, formate-tetrahydrofolate ligase activity (EC 6.3.4.3)
Where:
  HCOOH = formate
  10-formyl-THF = 10-formyltetrahydrofolate(2-)
Follows, from another pathway: Glycine hydroxymethyltransferase (in Glycine biosynthesis I)
Followed by: step 3

3. an N10-formyl-tetrahydrofolate+L-glutamate+ATP->an N10-formyl-tetrahydrofolate+ADP+phosphate
an N10-formyl-tetrahydrofolate + L-Glu + ATP => an N10-formyl-tetrahydrofolate + ADP + Pi
Location: cytosol
Catalysed by: tetrahydrofolate synthase, tetrahydrofolylpolyglutamate synthase activity (EC 6.3.2.17)
Where:
  L-Glu = L-glutamate(1-)
  tetrahydrofolate synthase = any of Migut.F01300.1, Migut.F01051.1, Migut.E01089.1

4. folylpolyglutamate synthetase
ATP + a tetrahydrofolate polyglutamate + L-Glu => ADP + Pi + a tetrahydrofolate polyglutamate
Location: cytosol
Catalysed by: tetrahydrofolate synthase, tetrahydrofolylpolyglutamate synthase activity (EC 6.3.2.17)
Follows, from another pathway: Glycine hydroxymethyltransferase (in Glycine biosynthesis I); dihydrofolate reductase (in Tetrahydrofolate biosynthesis I)

5. a 5,10-methylene-tetrahydrofolate+L-glutamate+ATP->a 5,10-methylene-tetrahydrofolate+phosphate+ADP
5,10-methylenetetrahydrofolate(2-) + L-Glu + ATP => 5,10-methylenetetrahydrofolate(2-) + Pi + ADP
Location: cytosol
Catalysed by: tetrahydrofolate synthase, tetrahydrofolylpolyglutamate synthase activity (EC 6.3.2.17)
Where:
  5,10-methylenetetrahydrofolate(2-) = (6R)-5,10-methylenetetrahydrofolate(2-)
Follows, from another pathway: Glycine hydroxymethyltransferase (in Glycine biosynthesis I)

Genes (4): Migut.E01089.1, Migut.F01051.1, Migut.F01300.1, Migut.N02273.1